Gluconeogenesis in Flavilitoribacter nigricans DSM 23189 = NBRC 102662

Class: Carbohydrate biosynthesis. Proteins placed by automatic annotation (unreviewed entries).

Member: pyruvate, water dikinase (EC 2.7.9.2). Genes: CRP01_19475 (A0A2D0N976)
  pyruvate + ATP + H2O = phosphoenolpyruvate + AMP + phosphate + 2 H(+) [RHEA:11364]
Member: glucose-6-phosphate isomerase (EC 5.3.1.9). Genes: pgi (CRP01_31270, A0A2D0N3G7)
  alpha-D-glucose 6-phosphate = beta-D-fructose 6-phosphate [RHEA:11816]
Member: triose-phosphate isomerase (EC 5.3.1.1). Genes: tpiA (CRP01_30355, A0A2D0N2W3)
  D-glyceraldehyde 3-phosphate = dihydroxyacetone phosphate [RHEA:18585]
Member: phosphoenolpyruvate carboxykinase (ATP) (EC 4.1.1.49). Genes: pckA (CRP01_05460, A0A2D0NH97)
  oxaloacetate + ATP = phosphoenolpyruvate + ADP + CO2 [RHEA:18617]
Member: pyruvate carboxylase (EC 6.4.1.1). Genes: CRP01_00265 (A0A2D0NJ14)
  hydrogencarbonate + pyruvate + ATP = oxaloacetate + ADP + phosphate + H(+) [RHEA:20844]
